Pathway: Nucleocytoplasmic transport - Haliaeetus leucocephalus (bald eagle)
KEGG pathway hle03013
Organism: Haliaeetus leucocephalus (bald eagle) (Eukaryotes > Animals > Birds > Accipitriformes)
Genes are placed on KEGG's reference pathway by orthology. The organism may not use every step.
Only part of this genome's gene assignments is listed here.
Class: Genetic Information Processing > Translation

The exchange of molecules between the nucleus and cytoplasm is mediated through nuclear pore complexes (NPCs) embedded in the nuclear envelope. The NPC is composed of highly conserved, distinct structural modules: the inner pore ring, the cytoplasmic and nuclear rings as well as the cytoplasmic filaments and the nuclear basket. Nuclear transport receptors (e.g. importins and exportins) mediate translocation of cargos through the NPC. Cargo proteins harbouring a nuclear export signal (NES) bind to exportins and Ran-GTP to form an export complex in the nucleoplasm. Nuclear export of bulk mRNA is provided by the non-karyopherin transport proteins TAP-p15 in a Ran-GTP-independent manner. Several EJC factors are known to function in mRNA export.

## Genes
- EEF1A1 (104830681): elongation factor 1-alpha [K03231]
- EEF1A2 (104833020): elongation factor 1-alpha [K03231]
- SENP2 (104827879): sentrin-specific protease 2 (axin associating molecule) [K03345; EC 3.4.22.68]
- NMD3 (104842554): 60S ribosomal export protein NMD3 [K07562]
- RAN (104840640): GTP-binding nuclear protein Ran [K07936]
- TPR (104840024): nucleoprotein TPR [K09291]
- UBE2I (104833678): ubiquitin-conjugating enzyme E2 I [K10577]
- SUMO3 (104827934): small ubiquitin-related modifier [K12160]
- SUMO1 (104830161): small ubiquitin-related modifier [K12160]
- SUMO2 (104839265): small ubiquitin-related modifier [K12160]
- 104836899: E3 SUMO-protein ligase RanBP2 [K12172; EC 2.3.2.-]
- RBM8A (104830580): RNA-binding protein 8A [K12876]
- MAGOH (104841008): protein mago nashi homolog isoform X1 [K12877]
- THOC1 (104836006): THO complex subunit 1 isoform X1 [K12878]
- THOC2 (104832678): THO complex subunit 2 isoform X1 [K12879]
- THOC3 (104838953): LOW QUALITY PROTEIN: THO complex subunit 3 [K12880]
- NCBP1 (104838426): nuclear cap-binding protein subunit 1 [K12882]
- 104830418: nuclear cap-binding protein subunit 2 [K12883]
- 104832307: nuclear cap-binding protein subunit 2-like [K12883]
- EIF4A3 (104828644): eukaryotic initiation factor 4A-III [K13025; EC 5.6.2.7]
- PNN (104841787): pinin [K13114]
- SNUPN (104834394): snurportin-1 [K13151]
- SRRM1 (104837302): serine/arginine repetitive matrix protein 1 [K13171]
- THOC5 (104829210): THO complex subunit 5 [K13174]
- THOC7 (104833933): THO complex subunit 7 [K13176]
- SEC13 (104833539): protein transport protein SEC13 [K14004]
- NXF1 (104834088): nuclear RNA export factor [K14284]
- NXT2 (104832694): NTF2-related export protein 1/2 [K14285]
- XPOT (104828205): exportin-T [K14288]
- XPO5 (104840367): exportin-5 [K14289]
- XPO1 (104836315): exportin-1 [K14290]
- PHAX (104830882): phosphorylated adapter RNA export protein [K14291]
- KPNB1 (104842885): importin subunit beta-1 [K14293]
- PYM1 (104830286): partner of Y14 and mago [K14294]
- NUP50 (104836604): nuclear pore complex protein Nup50 [K14295]
- NUP153 (104835360): nuclear pore complex protein Nup153 [K14296]
- NUP98 (104837509): nuclear pore complex protein Nup98-Nup96 [K14297]
- RAE1 (104833073): mRNA export factor [K14298]
- NUP133 (104828754): nuclear pore complex protein Nup133 [K14300]
- NUP107 (104828222): nuclear pore complex protein Nup107 [K14301]
- NUP37 (104830997): nuclear pore complex protein Nup37 [K14302]
- NUP160 (104829819): nuclear pore complex protein Nup160 [K14303]
- NUP85 (104839266): nuclear pore complex protein Nup85 [K14304]
- NUP43 (104840731): nuclear pore complex protein Nup43 [K14305]
- NUP62 (104841646): nuclear pore complex protein Nup62 [K14306]
- NUP58 (104835023): nucleoporin p58/p45 [K14307]
- NUP54 (104836839): nuclear pore complex protein Nup54 [K14308]
- NUP93 (104842191): nuclear pore complex protein Nup93 [K14309]
- NUP205 (104828314): nuclear pore complex protein Nup205 [K14310]
- NUP188 (104833924): nuclear pore complex protein Nup188 [K14311]
- NUP155 (104830613): nuclear pore complex protein Nup155 [K14312]
- NUP35 (104841520): nuclear pore complex protein Nup53 [K14313]
- NUP210 (104842219): nuclear pore complex protein Nup210 [K14314]
- NDC1 (104841007): nucleoporin NDC1 [K14315]
- 104843164: nuclear pore complex protein Nup121 [K14316]
- NUP214 (104833898): nuclear pore complex protein Nup214 [K14317]
- NUP88 (104835507): nuclear pore complex protein Nup88 [K14318]
- RANGAP1 (104828200): Ran GTPase-activating protein 1 [K14319]
- AAAS (104830323): aladin [K14320]
- NUP42 (104838112): nucleoporin-like protein 2 [K14321]
- CASC3 (104843020): protein CASC3 [K14323]
- SAP18 (104834946): histone deacetylase complex subunit SAP18 [K14324]
- RNPS1 (104830394): RNA-binding protein with serine-rich domain 1 [K14325]
- UPF1 (104829138): regulator of nonsense transcripts 1 [K14326; EC 5.6.2.5, 5.6.2.3]
- UPF2 (104840202): regulator of nonsense transcripts 2 [K14327]
- UPF3B (104832666): regulator of nonsense transcripts 3 [K14328]
- UPF3A (104836894): regulator of nonsense transcripts 3 [K14328]
- KPNA5 (104835430): importin subunit alpha-6/7 [K15042]
- KPNA6 (104837127): importin subunit alpha-6/7 [K15042]
- KPNA7 (104833585): importin subunit alpha-1/8 [K15043]
- KPNA2 (104838725): importin subunit alpha-1/8 [K15043]
- TNPO3 (104832545): transportin-3 [K15436]
- CSE1L (104833111): exportin-2 (importin alpha re-exporter) [K18423]
- XPO7 (104828826): exportin-7 [K18460]
- 104837857: ATP-dependent RNA helicase DDX19/DBP5 [K18655; EC 5.6.2.7]
- GLE1 (104833937): nucleoporin GLE1 [K18723]
- TNPO2 (104833246): transportin-2 [K18727]
- TNPO1 (104841258): transportin-1 [K18752]
- IPO8 (104830948): importin-8 [K18755]
- IPO5 (104838519): importin-5 [K20222]
- IPO7 (104829512): importin-7 [K20223]
- IPO9 (104842421): importin-9 [K20224]
- TMEM33 (104836104): transmembrane protein 33 [K20724]
- KPNA3 (104841635): importin subunit alpha-4/3 [K23583]
- KPNA4 (104842550): importin subunit alpha-4/3 [K23583]
- KPNA1 (104831744): importin subunit alpha-5 [K23940]
- IPO11 (104839930): importin-11 [K25201]
- XPO4 (104834944): exportin-4 [K25203]
- XPO6 (104831435): exportin-6 [K25204]
